Organism: Homo sapiens

Predicted complexes listed under this subunit:
- [this subunit], MYLK3 [hu.MAP3]

Subunit: MAPK13